Organism: Carica papaya
Source: MapMan bin assignment (PLAZA 5.0)

Cytosolic (15):
Cpa.g.sc51.89, Cpa.g.sc4.81, Cpa.g.sc48.4, Cpa.g.sc81.140, Cpa.g.sc1180.1, Cpa.g.sc12.98, Cpa.g.sc1.410, Cpa.g.sc119.50, Cpa.g.sc514.3, Cpa.g.sc887.2, Cpa.g.sc130.34, Cpa.g.sc78.43, Cpa.g.sc46.131, Cpa.g.sc119.25, Cpa.g.c24967.5

Methylglyoxal degradation (9):
Cpa.g.sc1042.3, Cpa.g.sc65.38, Cpa.g.sc40.25, Cpa.g.sc222.7, Cpa.g.sc1042.1, Cpa.g.sc19.34, Cpa.g.sc3368.2, Cpa.g.sc2658.1, Cpa.g.sc9.318

MapMan bin: Cellular respiration > glycolysis
Identifier: 2.1
Parent bin: Cellular respiration
Child terms with annotated genes: Cellular respiration > glycolysis > cytosolic glycolysis (15); Cellular respiration > glycolysis > methylglyoxal degradation (9)
